A KEGG organism pathway
Organism: Cupriavidus nantongensis (Prokaryotes > Bacteria > Betaproteobacteria > Cupriavidus)
Derived from the reference map by orthology, which does not show that the pathway is active here.

[Reaction sequence 1]
(1) D-Glucose 1-phosphate => dTDP-glucose. dTTP + D-Glucose 1-phosphate <=> Diphosphate + dTDP-glucose (R02328, EC 2.7.7.24). Catalysed by glucose-1-phosphate thymidylyltransferase: A2G96_18255.
(2) dTDP-glucose => dTDP-4-oxo-6-deoxy-D-glucose. dTDP-glucose <=> dTDP-4-oxo-6-deoxy-D-glucose + H2O (R06513, EC 4.2.1.46). Catalysed by dTDP-glucose 4,6-dehydratase: A2G96_18265.
(3) dTDP-4-oxo-6-deoxy-D-glucose <=> dTDP-4-dehydro-beta-L-rhamnose (R06514, EC 5.1.3.13). Catalysed by dTDP-4-dehydrorhamnose 3,5-epimerase: A2G96_18220, A2G96_29980.
(4) dTDP-4-dehydro-beta-L-rhamnose => dTDP-L-rhamnose. dTDP-L-rhamnose + NADP+ <=> dTDP-4-dehydro-beta-L-rhamnose + NADPH + H+ (R02777, EC 1.1.1.133). Catalysed by dTDP-4-dehydrorhamnose reductase: A2G96_18260.

[Further reactions]
- D-Glucose 1-phosphate <=> D-Glucose 6-phosphate (R08639, EC 5.4.2.2). Catalysed by phosphomannomutase / phosphoglucomutase: A2G96_18215.
- 1D-myo-Inositol 3-phosphate => myo-Inositol. 1D-myo-Inositol 3-phosphate + H2O <=> myo-Inositol + Orthophosphate (R01187, EC 3.1.3.25). Catalysed by myo-inositol-1(or 4)-monophosphatase: A2G96_07085.
- D-Glucose => D-Glucose 6-phosphate. ATP + D-Glucose <=> ADP + D-Glucose 6-phosphate (R00299, EC 2.7.1.2). Catalysed by glucokinase: A2G96_31035.

[Compounds on the reference map, across all species]
D-Glucose; D-Glucose 6-phosphate; D-Glucose 1-phosphate; myo-Inositol; Streptomycin; dTDP-4-dehydro-beta-L-rhamnose; 2,4,6/3,5-Pentahydroxycyclohexanone; dTDP-glucose; Streptidine 6-phosphate; Streptomycin 6-phosphate; 1-Amino-1-deoxy-scyllo-inositol; Dihydrostreptomycin 6-phosphate; 1-Amino-1-deoxy-scyllo-inositol 4-phosphate; 1-Guanidino-1-deoxy-scyllo-inositol 4-phosphate; 1D-1-Guanidino-3-amino-1,3-dideoxy-scyllo-inositol; dTDP-L-rhamnose; dTDP-L-dihydrostreptose; 1D-myo-Inositol 3-phosphate; 1-Guanidino-1-deoxy-scyllo-inositol; 1D-1-Guanidino-1-deoxy-3-dehydro-scyllo-inositol; O-(1->4)-alpha-L-Dihydrostreptosyl-streptidine 6-phosphate; NDP-N-methyl-L-glucosamine; N1-Amidinostreptamine 6-phosphate; dTDP-4-oxo-6-deoxy-D-glucose

Name of this pathway: Streptomycin biosynthesis - Cupriavidus nantongensis
KEGG pathway cnan00521
Class: Metabolism > Biosynthesis of other secondary metabolites

Streptomycin is an aminocyclitol-aminoglycoside antibiotic produced by Streptomyces griseus. Streptomycin consists of aminocyclitol (streptidine), 6-deoxyhexose (streptose), and N-methyl-L-glucosamine moieties, which are formed by independent biosynthetic pathways. All of the moieties are derived from D-glucose. The streptidine moiety is synthesized via myo-inositol, which is then oxidized at C-1 and transaminated to give scyllo-inosamine. After phosphorylation, the compound is transamidinated by arginine. The same procedure is repeated at the C-3 position. The streptose moiety is made from D-glucose via a dTDP-glucose pathway. The exact biosynthetic route for the N-methyl-L-glucosamine moiety is unknown, though the biosynthetic gene cluster have been proposed.

[Modules complete in this genome]
- dTDP-L-Rha biosynthesis, Glc-1P => dTDP-L-Rha (M00793)

[Related pathways]
- Polyketide sugar unit biosynthesis
